D-ribose degradation in Streptomyces griseoviridis

Class: Carbohydrate metabolism. Proteins placed by automatic annotation (unreviewed entries).

Sub-pathway: D-ribose 5-phosphate from beta-D-ribopyranose
Step 1 of 2: D-ribose pyranase (EC 5.4.99.62). Genes: rbsD (DDJ31_14360, A0A3Q9KY29)
  beta-D-ribopyranose = beta-D-ribofuranose [RHEA:25432]
